Organism: Hymenobacter lutimineralis. Proteins placed by automatic annotation (unreviewed entries).

Sub-pathway: CMP-3-deoxy-D-manno-octulosonate from 3-deoxy-D-manno-octulosonate and CTP
Step 1 of 1: 3-deoxy-manno-octulosonate cytidylyltransferase (EC 2.7.7.38). Genes: kdsB (FY528_01740, A0A5D6VGC3)
  3-deoxy-alpha-D-manno-oct-2-ulosonate + CTP = CMP-3-deoxy-beta-D-manno-octulosonate + diphosphate [RHEA:23448]

Pathway: CMP-3-deoxy-D-manno-octulosonate biosynthesis (nucleotide-sugar biosynthesis) in Hymenobacter lutimineralis.
